Glycosphingolipid biosynthesis - globo and isoglobo series - Punctularia strigosozonata
KEGG pathway psq00603
Organism: Punctularia strigosozonata (Eukaryotes > Fungi > Basidiomycetes > Agaricomycetes)
Projected from a reference pathway through KEGG orthologs, so not all of it need apply to this organism.
Class: Metabolism > Glycan biosynthesis and metabolism

## Reactions
  Globotriaosylceramide => Lactosylceramide. H2O + Globotriaosylceramide <=> D-Galactose + Lactosylceramide (R05961, EC 3.2.1.22). Catalysed by alpha-galactosidase: PUNSTDRAFT_141666, PUNSTDRAFT_131830, PUNSTDRAFT_64759, PUNSTDRAFT_120892, PUNSTDRAFT_128254.
  Globoside => Globotriaosylceramide. H2O + Globoside <=> N-Acetyl-D-galactosamine + Globotriaosylceramide (R05963, EC 3.2.1.52). Catalysed by hexosaminidase: PUNSTDRAFT_96971, PUNSTDRAFT_141071, PUNSTDRAFT_61762, PUNSTDRAFT_49749, PUNSTDRAFT_75856, PUNSTDRAFT_114040.
